Organism: Allosediminivita pacifica. Proteins placed by automatic annotation (unreviewed entries).

Member: enoyl-[acyl-carrier-protein] reductase (NADH) (EC 1.3.1.9). Genes: C8N44_13035 (A0A2T6ABT4), C8N44_12267 (A0A2T6ANK6), C8N44_102205 (A0A2T6B7Z6)
  a 2,3-saturated acyl-[ACP] + NAD(+) = a (2E)-enoyl-[ACP] + NADH + H(+) [RHEA:10240]
Member: beta-ketoacyl-[acyl-carrier-protein] synthase III (EC 2.3.1.180). Genes: fabH (C8N44_10547, A0A2T6B287)
  malonyl-[ACP] + acetyl-CoA + H(+) = 3-oxobutanoyl-[ACP] + CO2 + CoA [RHEA:12080]
Member: 3-hydroxyacyl-[acyl-carrier-protein] dehydratase (EC 4.2.1.59). Genes: C8N44_102207 (A0A2T6B7U9)
  a (3R)-hydroxyacyl-[ACP] = a (2E)-enoyl-[ACP] + H2O [RHEA:13097]
Member: 3-oxoacyl-[acyl-carrier-protein] reductase (EC 1.1.1.100). Genes: C8N44_11458 (A0A2T6AT58)
  a (3R)-hydroxyacyl-[ACP] + NADP(+) = a 3-oxoacyl-[ACP] + NADPH + H(+) [RHEA:17397]
Member: beta-ketoacyl-[acyl-carrier-protein] synthase I (EC 2.3.1.41); beta-ketoacyl-[acyl-carrier-protein] synthase II (EC 2.3.1.179). Genes: C8N44_11334 (A0A2T6ATL0)
  a fatty acyl-[ACP] + malonyl-[ACP] + H(+) = a 3-oxoacyl-[ACP] + holo-[ACP] + CO2 [RHEA:22836]
  (9Z)-hexadecenoyl-[ACP] + malonyl-[ACP] + H(+) = 3-oxo-(11Z)-octadecenoyl-[ACP] + holo-[ACP] + CO2 [RHEA:55040]
Other members. Genes: C8N44_1313 (A0A2T6ABL3), acpP (C8N44_11459, A0A2T6ASX7)

Pathway: fatty acid biosynthesis (lipid metabolism) in Allosediminivita pacifica.
